A KEGG organism pathway
Organism: Xenopus laevis (African clawed frog) (Eukaryotes > Animals > Amphibians > Anura)
Genes are placed on KEGG's reference pathway by orthology. The organism may not use every step.

[Genes]
  cdk7.L (399461): cyclin-dependent kinase 7 L homeolog [K02202; EC 2.7.11.22, 2.7.11.23]
  tbpl1.S (108704788): TATA-box-binding protein [K03120]
  tbpl2.L (387333): TATA box-binding protein-like 2 [K03120]
  tbpl1.L (399086): TATA box-binding protein-like 1 [K03120]
  tbp.L (399465): TATA-box-binding protein [K03120]
  tbp.S (503680): TATA-box binding protein S homeolog [K03120]
  gtf2i.L (108708350): general transcription factor II-I isoform X1 [K03121]
  gtf2i.S (443780): general transcription factor IIi S homeolog [K03121]
  gtf2a1.S (398704): general transcription factor IIA 1 S homeolog [K03122]
  gtf2a1l.L (398705): TFIIA-alpha and beta-like factor [K03122]
  gtf2a1.L (399209): general transcription factor IIA 1 L homeolog [K03122]
  gtf2a2.S (108712955): transcription initiation factor IIA subunit 2 [K03123]
  gtf2a2.L (387523): general transcription factor IIA 2 L homeolog isoform X1 [K03123]
  gtf2b.L (394390): transcription initiation factor IIB [K03124]
  gtf2b.S (494830): general transcription factor 2B S homeolog [K03124]
  taf1.L (495488): transcription initiation factor TFIID subunit 1 isoform X1 [K03125; EC 2.3.1.48, 2.7.11.1]
  taf12.S (108709528): transcription initiation factor TFIID subunit 12-like isoform X1 [K03126]
  taf12.L (394417): transcription initiation factor TFIID subunit 12 [K03126]
  taf13.L (443712): uncharacterized protein LOC443712 [K03127]
  taf13.S (734281): TATA-box binding protein associated factor 13 S homeolog [K03127]
  taf2.L (108719394): transcription initiation factor TFIID subunit 2 isoform X1 [K03128]
  taf2.S (446230): transcription initiation factor TFIID subunit 2 isoform X1 [K03128]
  taf4.L (100037075): TATA-box binding protein associated factor 4 L homeolog [K03129]
  taf4b.S (108695272): transcription initiation factor TFIID subunit 4B isoform X1 [K03129]
  taf4.S (108702623): transcription initiation factor TFIID subunit 4 isoform X1 [K03129]
  taf5.L (100036804): transcription initiation factor TFIID subunit 5 [K03130]
  taf5.S (108697414): transcription initiation factor TFIID subunit 5 [K03130]
  taf5l.L (446524): TATA-box binding protein associated factor 5 like L homeolog [K03130]
  taf5l.S (734892): uncharacterized protein LOC734892 [K03130]
  taf6.L (397724): transcription initiation factor TFIID subunit 6 [K03131]
  taf6l.S (444142): TATA-box binding protein associated factor 6 like S homeolog [K03131]
  taf7L.L (446466): TATA-box binding protein associated factor 7 L homeolog [K03132]
  taf10.L (779427): TATA-box binding protein associated factor 10 L homeolog [K03134]
  taf11.S (100037039): TATA-box binding protein associated factor 11 S homeolog [K03135]
  gtf2e1.2.L (108698637): general transcription factor IIE subunit 1 [K03136]
  gtf2e1.L (380147): general transcription factor IIE subunit 1 L homeolog [K03136]
  gtf2e2.L (734303): general transcription factor IIE subunit 2 [K03137]
  gtf2f1.L (398325): general transcription factor IIF subunit 1 [K03138]
  gtf2f2.L (108707543): general transcription factor IIF subunit 2-like [K03139; EC 5.6.2.-]
  gtf2f2.S (398333): general transcription factor IIF subunit 2 [K03139; EC 5.6.2.-]
  gtf2h1.S (108715324): general transcription factor IIH subunit 1 isoform X1 [K03141]
  gtf2h1.L (379969): general transcription factor IIH subunit 1 L homeolog [K03141]
  gtf2h2.S (443754): general transcription factor IIH subunit 2 S homeolog [K03142]
  gtf2h3.L (108716557): general transcription factor IIH subunit 3 isoform X1 [K03143]
  gtf2h4.S (432181): general transcription factor IIH subunit 4 S homeolog [K03144]
  ccnh.L (394356): cyclin H L homeolog [K06634]
  mnat1.S (108700473): LOW QUALITY PROTEIN: CDK-activating kinase assembly factor MAT1 [K10842]
  mnat1.L (380053): CDK-activating kinase assembly factor MAT1 [K10842]
  ercc3.L (100036984): general transcription and DNA repair factor IIH helicase subunit XPB isoform X1 [K10843; EC 5.6.2.4]
  ercc2.L (108698517): general transcription and DNA repair factor IIH helicase subunit XPD isoform X1 [K10844; EC 5.6.2.3]
  gtf2h5.L (108716713): general transcription factor IIH subunit 5 [K10845]
  taf9b.L (494643): uncharacterized protein LOC494643 [K14535]
  taf9b.S (779429): TATA-box binding protein associated factor 9b S homeolog [K14535]
  taf8.S (380201): transcription initiation factor TFIID subunit 8 [K14649]
  taf3.S (446224): TATA-box binding protein associated factor 3 S homeolog [K14650]
  taf3.L (734328): transcription initiation factor TFIID subunit 3 [K14650]
  taf15.S (446879): TATA-box binding protein associated factor 15 S homeolog [K14651]
  taf15.L (447500): TATA-box binding protein associated factor 15 L homeolog [K14651]

Name of this pathway: Basal transcription factors - Xenopus laevis (African clawed frog)
KEGG pathway xla03022
Class: Genetic Information Processing > Transcription
